Organism: Hyaloscypha bicolor E. Proteins placed by automatic annotation (unreviewed entries).

Other members. Genes: K444DRAFT_668762 (A0A2J6SP93)

Pathway: N-glycan degradation (glycan metabolism) in Hyaloscypha bicolor E.
